Glutathione biosynthesis in Thauera propionica

Class: Sulfur metabolism. Proteins placed by automatic annotation (unreviewed entries).

Sub-pathway: glutathione from L-cysteine and L-glutamate
Step 2 of 2: glutathione synthase (EC 6.3.2.3). Genes: gshB (CGK74_03825, A0A235F246)
  gamma-L-glutamyl-L-cysteine + glycine + ATP = glutathione + ADP + phosphate + H(+) [RHEA:13557]
